Organism: Chlorocebus sabaeus
Source: Rat Genome Database Pathway Ontology annotations
Evidence codes: ISO sequence orthology

Genes annotated directly (25):
- ALDH1L1 (aldehyde dehydrogenase 1 family member L1): ISO PMID:22353665
- AMT (aminomethyltransferase): ISO PMID:20645850
- DHFR (dihydrofolate reductase): ISO PMID:22108709
- DLD (dihydrolipoamide dehydrogenase): ISO PMID:20645850
- DMGDH (dimethylglycine dehydrogenase): ISO PMID:20645850
- FOLH1 (folate hydrolase 1): ISO PMID:16859665
- FOLR1 (folate receptor alpha): ISO PMID:22108709
- FOLR2 (folate receptor beta): ISO PMID:22108709
- FPGS (folylpolyglutamate synthase): ISO PMID:16859665
- GCSH (glycine cleavage system protein H): ISO PMID:20645850
- GGH (gamma-glutamyl hydrolase): ISO PMID:16859665
- GLDC (glycine decarboxylase): ISO PMID:20645850
- MTHFD1 (methylenetetrahydrofolate dehydrogenase, cyclohydrolase and formyltetrahydrofolate synthetase 1): ISO PMID:22108709
- MTHFD1L (methylenetetrahydrofolate dehydrogenase (NADP+ dependent) 1 like): ISO PMID:22108709
- MTHFD2 (methylenetetrahydrofolate dehydrogenase (NADP+ dependent) 2, methenyltetrahydrofolate cyclohydrolase): ISO PMID:20645850
- MTHFD2L (methylenetetrahydrofolate dehydrogenase (NADP+ dependent) 2 like): ISO PMID:22108709
- MTHFR (methylenetetrahydrofolate reductase): ISO PMID:22108709
- MTR (5-methyltetrahydrofolate-homocysteine methyltransferase): ISO PMID:22108709
- MTRR (5-methyltetrahydrofolate-homocysteine methyltransferase reductase): ISO PMID:22108709
- SARDH (sarcosine dehydrogenase): ISO PMID:20645850
- SHMT1 (serine hydroxymethyltransferase 1): ISO PMID:22108709
- SHMT2 (serine hydroxymethyltransferase 2): ISO PMID:20645850
- SLC19A1 (solute carrier family 19 member 1): ISO PMID:20814827
- SLC25A32 (solute carrier family 25 member 32): ISO PMID:22332074
- SLC46A1 (solute carrier family 46 member 1): ISO PMID:20814827

Pathway: folate cycle metabolic pathway
The folate cycle metabolic pathway sums up the uptake and transport of folates, the processing and interconversion reactions of folate compounds. The folate cycle and the folate mediate one-carbon transfer pathways are part of folate metabolism.
Identifier: PW:0001207
Parent terms: part of folate metabolic pathway
Child terms with annotated genes: altered folate cycle metabolic pathway (8)
